A KEGG organism pathway
Organism: Eurypyga helias (sunbittern) (Eukaryotes > Animals > Birds > other Neoaves)
Genes are placed on KEGG's reference pathway by orthology. The organism may not use every step.

## Genes
- COL1A2 (104503379): collagen alpha-2(I) chain [K06236]
- COL3A1 (104513715): collagen alpha-1(III) chain [K19720]
- 104510349: collagen alpha-1(V) chain [K19721]
- COL5A2 (104513809): collagen alpha-2(V) chain [K19721]
- COL9A3 (104513863): collagen alpha-3(IX) chain [K08131]
- DCN (104513707): decorin [K04660]
- 104516583: LOW QUALITY PROTEIN: versican core protein-like [K06793]
- COL6A2 (104506022): LOW QUALITY PROTEIN: collagen alpha-2(VI) chain [K06238]
- COL6A1 (104507214): collagen alpha-1(VI) chain [K06238]
- COL6A3 (104512932): collagen alpha-3(VI) chain [K06238]
- THBS1 (104508727): thrombospondin-1 [K16857]
- 104506503: LOW QUALITY PROTEIN: thrombospondin-4-like [K04659]
- COMP (104507322): cartilage oligomeric matrix protein [K04659]
- THBS2 (104513761): thrombospondin-2 [K04659]
- 104516102: thrombospondin-3-like [K04659]
- 104515778: fibrillin-1 [K06825]
- 104514839: LOW QUALITY PROTEIN: fibrillin-2-like [K23342]
- 104508809: collagen alpha-3(IV) chain-like [K06237]
- COL4A1 (104510039): LOW QUALITY PROTEIN: collagen alpha-1(IV) chain [K06237]
- 104512657: LOW QUALITY PROTEIN: collagen alpha-6(IV) chain-like [K06237]
- COL4A5 (104515232): collagen alpha-5(IV) chain [K06237]
- COL4A2 (104515820): collagen alpha-2(IV) chain [K06237]
- FBLN1 (104503493): fibulin-1 [K17307]
- NID1 (104507181): LOW QUALITY PROTEIN: nidogen-1 [K06826]
- FN1 (104515341): fibronectin [K05717]
- SDC1 (104504663): syndecan-1 [K06257]
- SDC2 (104510011): syndecan-2 [K16336]
- SDC3 (104510987): syndecan-3 [K16337]
- 104502918: syndecan-4-like [K16338]
- 104513080: desmocollin-2-like [K07601]
- DSG2 (104511370): desmoglein-2 [K07597]
- PKP2 (104507833): plakophilin-2 [K12642]
- DSP (104514974): desmoplakin [K10381]
- VIM (104516806): vimentin [K07606]
- 104507591: desmin-like [K07610]
- LAMA1 (104512918): LOW QUALITY PROTEIN: laminin subunit alpha-1 [K05637]
- ITGA1 (104508208): integrin alpha-1 [K06480]
- ITGA2 (104508056): integrin alpha-2 [K06481]
- 104506840: LOW QUALITY PROTEIN: integrin alpha-4-like [K06483]
- ITGA6 (104503577): integrin alpha-6 [K06485]
- ITGA8 (104508451): integrin alpha-8 [K06584]
- ITGA11 (104502542): integrin alpha-11 [K06587]
- ITGB1 (104513210): integrin beta-1 [K05719]
- ITGB3 (104511830): integrin beta-3 [K06493]
- ITGB4 (104515421): integrin beta-4 [K06525]
- ITGB5 (104505883): integrin beta-5 [K06588]
- ITGB6 (104511319): integrin beta-6 [K06589]
- ITGB8 (104507876): integrin beta-8 [K06591]
- 104514513: LOW QUALITY PROTEIN: talin-2-like [K06271]
- VCL (104503479): vinculin [K05700]
- 104503629: alpha-actinin-2 [K21073]
- 104505299: actin, cytoplasmic type 5 isoform X1 [K05692]
- 104511677: LOW QUALITY PROTEIN: dystroglycan-like [K06265]
- SGCE (104513119): epsilon-sarcoglycan [K27061]
- SGCB (104503261): beta-sarcoglycan [K12566]
- SGCD (104510722): delta-sarcoglycan [K12563]
- SGCZ (104508747): zeta-sarcoglycan [K27062]
- SSPN (104511068): LOW QUALITY PROTEIN: sarcospan [K22194]
- DTNA (104509101): dystrobrevin alpha isoform X1 [K26998]
- 104508023: sodium/potassium-transporting ATPase subunit alpha-1 [K01539; EC 7.2.2.13]
- ATP1B4 (104509566): protein ATP1B4 [K01540]
- ATP1B1 (104512246): sodium/potassium-transporting ATPase subunit beta-1 [K01540]
- ATP1B3 (104513230): sodium/potassium-transporting ATPase subunit beta-3 [K01540]
- 104516052: ankyrin-3-like [K09259]
- SPTAN1 (104503220): spectrin alpha chain, non-erythrocytic 1 [K06114]
- SPTBN5 (104511894): LOW QUALITY PROTEIN: spectrin beta chain, non-erythrocytic 5 [K06115]
- 104516935: LOW QUALITY PROTEIN: spectrin beta chain, non-erythrocytic 1-like [K06115]
- CSRP3 (104504440): cysteine and glycine-rich protein 3 [K09377]
- CSRP2 (104504701): cysteine and glycine-rich protein 2 isoform X1 [K09377]
- CSRP1 (104506016): cysteine and glycine-rich protein 1 isoform X1 [K09377]
- 104504877: myosin-7B-like [K24220]
- 104507558: LOW QUALITY PROTEIN: myosin-3-like [K24220]
- 104509466: myosin-7B-like [K24220]
- MYH11 (104508183): myosin-11 isoform X1 [K10352]
- MYH10 (104508632): myosin-10 [K10352]
- MYH9 (104511464): myosin-9 [K10352]
- MYL1 (104516972): myosin light chain 1/3, skeletal muscle isoform isoform X1 [K05738]
- MYL3 (104510744): myosin light chain 3 [K12749]
- 104513829: myosin regulatory light chain 2A, cardiac muscle isoform [K10351]
- 104516832: myosin regulatory light polypeptide 9 isoform X1 [K12755]
- MYBPC1 (104513982): myosin-binding protein C, slow-type [K12557]
- MYBPC3 (104508425): myosin-binding protein C, cardiac-type [K12568]
- MYBPH (104514475): myosin-binding protein H [K24494]
- 104509811: actin, alpha skeletal muscle [K10354]
- 104506634: actin, alpha cardiac muscle 1 [K12314]
- 104514298: actin, alpha skeletal muscle B-like isoform X1 [K12314]
- TNNC1 (104505064): troponin C, slow skeletal and cardiac muscles isoform X1 [K05865]
- TNNI1 (104503089): troponin I, slow skeletal muscle [K10371]
- TNNI2 (104509957): troponin I, fast skeletal muscle [K12043]
- TNNT3 (104512052): troponin T, fast skeletal muscle isoform X1 [K12046]
- TNNT2 (104513166): troponin T, cardiac muscle isoform X1 [K12045]
- 104505129: tropomyosin alpha-3 chain-like [K10373]
- 104511816: tropomyosin alpha-3 chain isoform X1 [K09290]
- 104514159: tropomyosin alpha-4 chain [K10375]
- MYOT (104504677): myotilin isoform X1 [K19875]
- SYNPO2 (104511140): synaptopodin-2 [K24066]
- MYOZ1 (104510483): myozenin-1 isoform X1 [K26050]
- PDLIM3 (104504121): PDZ and LIM domain protein 3 [K23353]
- PDLIM1 (104506994): PDZ and LIM domain protein 1 isoform X1 [K23353]
- PDLIM4 (104513213): PDZ and LIM domain protein 4 [K23353]
- CAPZA3 (104507873): LOW QUALITY PROTEIN: F-actin-capping protein subunit alpha-3 [K10364]
- 104509002: F-actin-capping protein subunit alpha-1 [K10364]
- 104515350: F-actin-capping protein subunit alpha-2 [K10364]
- CAPZB (104514901): F-actin-capping protein subunit beta [K10365]
- 104510895: xin actin-binding repeat-containing protein 1 [K27381]
- NRAP (104511324): nebulin-related-anchoring protein [K24421]
- MYPN (104509894): myopalladin isoform X1 [K22028]
- 104503863: PDZ and LIM domain protein 5-like [K19867]
- LDB3 (104509548): LIM domain-binding protein 3 [K19867]
- 104511727: tropomodulin-3-like [K10370]
- 104513373: tropomodulin-1-like [K10370]
- 104514379: tropomodulin-2 isoform X1 [K10370]
- 104514819: LOW QUALITY PROTEIN: tropomodulin-4-like [K10370]
- ZYX (104512208): zyxin [K06273]
- FHL1 (104509230): four and a half LIM domains protein 1 isoform X1 [K14365]
- FHL2 (104504601): four and a half LIM domains protein 2 [K14380]
- FHL3 (104514404): four and a half LIM domains protein 3 [K24414]
- 104514635: LOW QUALITY PROTEIN: uncharacterized protein C10orf71-like [K28413]
- LMOD2 (104512233): leiomodin-2 isoform X1 [K22030]
- LMOD1 (104516712): leiomodin-1 [K22030]
- LMOD3 (104516787): leiomodin-3 [K22030]
- ANKRD1 (104513231): ankyrin repeat domain-containing protein 1 [K21433]
- ANKRD2 (104511190): ankyrin repeat domain-containing protein 2 [K21434]
- 104510892: inverted formin-2-like [K23958]
- DIAPH2 (104515286): protein diaphanous homolog 2 [K05741]
- FMN2 (104517053): formin-2 [K02184]
- MYOM2 (104504384): myomesin-2 [K24495]
- MYOM3 (104513345): myomesin-3 [K24495]
- MYOM1 (104516763): myomesin-1 [K24495]
- ENO1 (104504150): alpha-enolase isoform X1 [K01689; EC 4.2.1.11]
- 104516419: gamma-enolase isoform X1 [K01689; EC 4.2.1.11]
- 104505368: ankyrin-2-like [K09255]
- ANK2 (104511341): ankyrin-2 [K09255]
- TRIM55 (104507226): tripartite motif-containing protein 55 [K10654]
- 104513766: LOW QUALITY PROTEIN: E3 ubiquitin-protein ligase TRIM63-like [K10655; EC 2.3.2.27]
- AMPD3 (104502827): AMP deaminase 3 [K01490; EC 3.5.4.6]
- AMPD1 (104507434): AMP deaminase 1 [K01490; EC 3.5.4.6]
- CAPN3 (104515389): calpain-3 [K08573; EC 3.4.22.54]
- SYNE3 (104503837): nesprin-3 [K21761]
- 104510369: LOW QUALITY PROTEIN: nesprin-2-like [K19346]
- SUN1 (104503203): SUN domain-containing protein 1 [K19347]
- 104503651: transmembrane protein 43-like [K27488]
- 104510345: lamin-B receptor-like [K19532; EC 1.3.1.70]
- 104508565: LOW QUALITY PROTEIN: lamin-A-like [K12641]
- LMNB2 (104503832): lamin-B2 [K07611]
- 104510713: lamin-L(III)-like [K07611]

This pathway is Cytoskeleton in muscle cells - Eurypyga helias (sunbittern).
KEGG pathway ehs04820
Class: Cellular Processes > Cell motility
